DUMP biosynthesis in Halogeometricum borinquense DSM 11551

Class: Pyrimidine metabolism. Proteins placed by automatic annotation (unreviewed entries).

Sub-pathway: dUMP from dCTP (dUTP route)
Step 1 of 2: dCTP deaminase (EC 3.5.4.13). Genes: dcd (Hbor_25490, E4NSL0)
  dCTP + H2O + H(+) = dUTP + NH4(+) [RHEA:22680]
